AGORA2 Bacteroides intestinalis 341 DSM 17393: Transport, periplasmatic (part 4 of 5)
Organism: Bacteroides intestinalis 341 DSM 17393
849 reactions.

reaction | equation | compartment | EC | gene rule | PMID
LSTNM4t2pp: Glucuronate transport in via proton symport Losartan-M4 (glucuronide derivative), periplasmatic | proton [periplasm] + Losartan-M4 (glucuronide derivative) [periplasm] => proton [cytosol] + Losartan-M4 (glucuronide derivative) [cytosol] | several | - | - | -
LSTNM7tex: Losartan-N2-glucuronide / Losartan-M7 diffusion extracellular to periplasm | Losartan-N2-glucuronide / Losartan-M7 [extracellular space] <=> Losartan-N2-glucuronide / Losartan-M7 [periplasm] | several | - | - | -
LSTNM7t2pp: Glucuronate transport in via proton symport Losartan-N2-glucuronide / Losartan-M7, periplasmatic | proton [periplasm] + Losartan-N2-glucuronide / Losartan-M7 [periplasm] => proton [cytosol] + Losartan-N2-glucuronide / Losartan-M7 [cytosol] | several | - | - | -
LSTNtepp: beta-glucuronidase reaction product export Losartan, periplasmatic | Losartan [cytosol] => Losartan [periplasm] | several | - | - | -
LSTNtex: Losartan diffusion extracellular to periplasm | Losartan [extracellular space] <=> Losartan [periplasm] | several | - | - | -
LYS_Ltex: L-lysine diffusion extracellular to periplasm | L-lysine [extracellular space] <=> L-lysine [periplasm] | several | - | - | -
LYSt3rpp: L-lysine transport out via proton antiport reversible, periplasmatic | proton [periplasm] + L-lysine [cytosol] <=> proton [cytosol] + L-lysine [periplasm] | several | - | - | -
MALTtex: Maltose diffusion extracellular to periplasm | Maltose [extracellular space] <=> Maltose [periplasm] | several | - | - | -
MALTabcpp: maltose transport via ABC system, periplasmatic | ATP [cytosol] + Water [cytosol] + Maltose [periplasm] => ADP [cytosol] + proton [cytosol] + Maltose [cytosol] + hydrogenphosphate [cytosol] | several | 3.6.3.19 | - | -
MANTRtex: mannotriose (beta-1,4) diffusion extracellular to periplasm | mannotriose (beta-1,4) [extracellular space] <=> mannotriose (beta-1,4) [periplasm] | several | - | - | -
MANTRabcpp: mannotriose transport via ABC transporter, periplasmatic | ATP [cytosol] + Water [cytosol] + mannotriose (beta-1,4) [periplasm] => ADP [cytosol] + proton [cytosol] + mannotriose (beta-1,4) [cytosol] + hydrogenphosphate [cytosol] | several | - | - | -
MANtex: D-Mannose diffusion extracellular to periplasm | D-Mannose [extracellular space] <=> D-Mannose [periplasm] | several | - | - | -
MANabcpp: mannose transport via ABC transporter, periplasmatic | ATP [cytosol] + Water [cytosol] + D-Mannose [periplasm] => ADP [cytosol] + proton [cytosol] + D-Mannose [cytosol] + hydrogenphosphate [cytosol] | several | - | - | -
MDZGLCtex: Midazolam-Glucuronide diffusion extracellular to periplasm | Midazolam-Glucuronide [extracellular space] <=> Midazolam-Glucuronide [periplasm] | several | - | - | -
MDZGLCt2pp: Glucuronate transport in via proton symport Midazolam-glucuronide, periplasmatic | proton [periplasm] + Midazolam-Glucuronide [periplasm] => proton [cytosol] + Midazolam-Glucuronide [cytosol] | several | - | - | -
MDZ_GLCtex: Midazolam Glucuronide diffusion extracellular to periplasm | Midazolam Glucuronide [extracellular space] <=> Midazolam Glucuronide [periplasm] | several | - | - | -
MDZ_GLCt2pp: Glucuronate transport in via proton symport Midazolam Glucuronide, periplasmatic | proton [periplasm] + Midazolam Glucuronide [periplasm] => proton [cytosol] + Midazolam Glucuronide [cytosol] | several | - | - | -
MDZtepp: beta-glucuronidase reaction product export Midazolam, periplasmatic | Midazolam [cytosol] => Midazolam [periplasm] | several | - | - | -
MDZtex: Midazolam diffusion extracellular to periplasm | Midazolam [extracellular space] <=> Midazolam [periplasm] | several | - | - | -
MEOHtex: methanol diffusion extracellular to periplasm | methanol [extracellular space] <=> methanol [periplasm] | several | - | - | -
MEOHt2pp: Methanol Diffusion, periplasmatic | methanol [periplasm] <=> methanol [cytosol] | several | - | - | -
MET_Ltex: L-methionine diffusion extracellular to periplasm | L-methionine [extracellular space] <=> L-methionine [periplasm] | several | - | - | -
METt2rpp: L-methionine reversible transport via proton symport, periplasmatic | proton [periplasm] + L-methionine [periplasm] <=> proton [cytosol] + L-methionine [cytosol] | several | - | - | -
MG2tex: magnesium diffusion extracellular to periplasm | magnesium [extracellular space] <=> magnesium [periplasm] | several | - | - | -
MG2abcpp: magnesium transport via ABC system, periplasmatic | ATP [cytosol] + Water [cytosol] + magnesium [periplasm] => ADP [cytosol] + proton [cytosol] + magnesium [cytosol] + hydrogenphosphate [cytosol] | several | - | - | -
MGt5pp: magnesium transport in/out via permease (no H+), periplasmatic | magnesium [cytosol] <=> magnesium [periplasm] | several | - | - | -
MISO_GLCtex: Misonidazole Glucuronide diffusion extracellular to periplasm | Misonidazole Glucuronide [extracellular space] <=> Misonidazole Glucuronide [periplasm] | several | - | - | -
MISO_GLCt2pp: Glucuronate transport in via proton symport Misonidazole Glucuronide, periplasmatic | proton [periplasm] + Misonidazole Glucuronide [periplasm] => proton [cytosol] + Misonidazole Glucuronide [cytosol] | several | - | - | -
MISOtepp: beta-glucuronidase reaction product export Misonidazole, periplasmatic | Misonidazole [cytosol] => Misonidazole [periplasm] | several | - | - | -
MISOtex: Misonidazole diffusion extracellular to periplasm | Misonidazole [extracellular space] <=> Misonidazole [periplasm] | several | - | - | -
MK8tpp: Menaquinone Secretion/ Uptake (Menaquinone 8), periplasmatic | Menaquinone 8 [cytosol] <=> Menaquinone 8 [periplasm] | several | - | - | -
MQN8tex: Menaquinone 8 diffusion extracellular to periplasm | Menaquinone 8 [extracellular space] <=> Menaquinone 8 [periplasm] | several | - | - | -
MN2tex: Mn2+ diffusion extracellular to periplasm | Mn2+ [extracellular space] <=> Mn2+ [periplasm] | several | - | - | -
MNt2pp: manganese transport in via proton symport, periplasmatic | proton [periplasm] + Mn2+ [periplasm] => proton [cytosol] + Mn2+ [cytosol] | several | - | - | -
MRPHN_3GLCtex: Morphine 3-Glucuronide diffusion extracellular to periplasm | Morphine 3-Glucuronide [extracellular space] <=> Morphine 3-Glucuronide [periplasm] | several | - | - | -
MRPHN_3GLCt2pp: Glucuronate transport in via proton symport Morphine 3-Glucuronide, periplasmatic | proton [periplasm] + Morphine 3-Glucuronide [periplasm] => proton [cytosol] + Morphine 3-Glucuronide [cytosol] | several | - | - | -
MRPHN_6GLCtex: Morphine 6-Glucuronide diffusion extracellular to periplasm | Morphine 6-Glucuronide [extracellular space] <=> Morphine 6-Glucuronide [periplasm] | several | - | - | -
MRPHN_6GLCt2pp: Glucuronate transport in via proton symport Morphine 6-Glucuronide, periplasmatic | proton [periplasm] + Morphine 6-Glucuronide [periplasm] => proton [cytosol] + Morphine 6-Glucuronide [cytosol] | several | - | - | -
MRPHNtepp: beta-glucuronidase reaction product export Morphine, periplasmatic | Morphine [cytosol] => Morphine [periplasm] | several | - | - | -
MRPHNtex: Morphine diffusion extracellular to periplasm | Morphine [extracellular space] <=> Morphine [periplasm] | several | - | - | -
MTZ_GLCtex: Metronidazole Beta-D-Glucuronide diffusion extracellular to periplasm | Metronidazole Beta-D-Glucuronide [extracellular space] <=> Metronidazole Beta-D-Glucuronide [periplasm] | several | - | - | -
MTZ_GLCt2pp: Glucuronate transport in via proton symport Metronidazole Beta-D-Glucuronide, periplasmatic | proton [periplasm] + Metronidazole Beta-D-Glucuronide [periplasm] => proton [cytosol] + Metronidazole Beta-D-Glucuronide [cytosol] | several | - | - | -
MTZtepp: beta-glucuronidase reaction product export Metronidazole, periplasmatic | Metronidazole [cytosol] => Metronidazole [periplasm] | several | - | - | -
MTZtex: Metronidazole diffusion extracellular to periplasm | Metronidazole [extracellular space] <=> Metronidazole [periplasm] | several | - | - | -
NA1tex: Sodium diffusion extracellular to periplasm | Sodium [extracellular space] <=> Sodium [periplasm] | several | - | - | -
NAt3_1pp: Sodium Proton Antiporter (H:Na Is 1:1), periplasmatic | proton [periplasm] + Sodium [cytosol] <=> proton [cytosol] + Sodium [periplasm] | several | - | - | -
NCAMt2rpp: Nicotinamide transport by proton symport reversible, periplasmatic | proton [cytosol] + Nicotinamide [cytosol] <=> proton [periplasm] + Nicotinamide [periplasm] | several | - | - | -
NCAMtex: Nicotinamide diffusion extracellular to periplasm | Nicotinamide [extracellular space] <=> Nicotinamide [periplasm] | several | - | - | -
NH4tbpp: Transport of Ammonium ion, periplasmatic | Ammonium [periplasm] <=> Ammonium [cytosol] | several | - | - | -
NH4tex: Ammonium diffusion extracellular to periplasm | Ammonium [extracellular space] <=> Ammonium [periplasm] | several | - | - | -
NO2tex: Nitrite diffusion extracellular to periplasm | Nitrite [extracellular space] <=> Nitrite [periplasm] | several | - | - | -
NSLDP_M5_GLCtex: Nisoldipine (M5) Glucuronide diffusion extracellular to periplasm | Nisoldipine (M5) Glucuronide [extracellular space] <=> Nisoldipine (M5) Glucuronide [periplasm] | several | - | - | -
NSLDP_M5_GLCt2pp: Glucuronate transport in via proton symport Nisoldipine (M5) Glucuronide, periplasmatic | proton [periplasm] + Nisoldipine (M5) Glucuronide [periplasm] => proton [cytosol] + Nisoldipine (M5) Glucuronide [cytosol] | several | - | - | -
NSLDP_M5tepp: beta-glucuronidase reaction product export Nisoldipine (M5), periplasmatic | Nisoldipine (M5) [cytosol] => Nisoldipine (M5) [periplasm] | several | - | - | -
NSLDP_M5tex: Nisoldipine (M5) diffusion extracellular to periplasm | Nisoldipine (M5) [extracellular space] <=> Nisoldipine (M5) [periplasm] | several | - | - | -
NVERP_GLCtex: Norverapamil Glucuronide diffusion extracellular to periplasm | Norverapamil Glucuronide [extracellular space] <=> Norverapamil Glucuronide [periplasm] | several | - | - | -
NVERP_GLCt2pp: Glucuronate transport in via proton symport Norverapamil Glucuronide, periplasmatic | proton [periplasm] + Norverapamil Glucuronide [periplasm] => proton [cytosol] + Norverapamil Glucuronide [cytosol] | several | - | - | -
NVERPtex: Norverapamil diffusion extracellular to periplasm | Norverapamil [extracellular space] <=> Norverapamil [periplasm] | several | - | - | -
N_OH_PHTN_GLCtex: N-Hydroxylated Phenacetin Glucuronide diffusion extracellular to periplasm | N-Hydroxylated Phenacetin Glucuronide [extracellular space] <=> N-Hydroxylated Phenacetin Glucuronide [periplasm] | several | - | - | -
N_OH_PHTN_GLCt2pp: Glucuronate transport in via proton symport N-Hydroxylated Phenacetin Glucuronide, periplasmatic | N-Hydroxylated Phenacetin Glucuronide [periplasm] + proton [periplasm] => N-Hydroxylated Phenacetin Glucuronide [cytosol] + proton [cytosol] | several | - | - | -
N_OH_PHTNtepp: beta-glucuronidase reaction product export N-Hydroxylated Phenacetin, periplasmatic | N-Hydroxylated Phenacetin [cytosol] => N-Hydroxylated Phenacetin [periplasm] | several | - | - | -
N_OH_PHTNtex: N-Hydroxylated Phenacetin diffusion extracellular to periplasm | N-Hydroxylated Phenacetin [extracellular space] <=> N-Hydroxylated Phenacetin [periplasm] | several | - | - | -
O2tex: O2 diffusion extracellular to periplasm | O2 [extracellular space] <=> O2 [periplasm] | several | - | - | -
O2tpp: O2 Transport (Diffusion), periplasmatic | O2 [periplasm] <=> O2 [cytosol] | several | - | - | -
ODSM_EGLTMN_GLCtex: O-Desmethylepigalantamine Glucuronide diffusion extracellular to periplasm | O-Desmethylepigalantamine Glucuronide [extracellular space] <=> O-Desmethylepigalantamine Glucuronide [periplasm] | several | - | - | -
ODSM_EGLTMN_GLCt2pp: Glucuronate transport in via proton symport O-Desmethylepigalantamine Glucuronide, periplasmatic | proton [periplasm] + O-Desmethylepigalantamine Glucuronide [periplasm] => proton [cytosol] + O-Desmethylepigalantamine Glucuronide [cytosol] | several | - | - | -
ODSM_EGLTMNtepp: beta-glucuronidase reaction product export O-Desmethylepigalantamine, periplasmatic | O-Desmethylepigalantamine [cytosol] => O-Desmethylepigalantamine [periplasm] | several | - | - | -
ODSM_EGLTMNtex: O-Desmethylepigalantamine diffusion extracellular to periplasm | O-Desmethylepigalantamine [extracellular space] <=> O-Desmethylepigalantamine [periplasm] | several | - | - | -
ODSM_GLTMN_GLCtex: O-Desmethylgalantamine Glucuronide diffusion extracellular to periplasm | O-Desmethylgalantamine Glucuronide [extracellular space] <=> O-Desmethylgalantamine Glucuronide [periplasm] | several | - | - | -
ODSM_GLTMN_GLCt2pp: Glucuronate transport in via proton symport O-Desmethylgalantamine Glucuronide, periplasmatic | proton [periplasm] + O-Desmethylgalantamine Glucuronide [periplasm] => proton [cytosol] + O-Desmethylgalantamine Glucuronide [cytosol] | several | - | - | -
ODSM_GLTMNtepp: beta-glucuronidase reaction product export O-Desmethylgalantamine, periplasmatic | O-Desmethylgalantamine [cytosol] => O-Desmethylgalantamine [periplasm] | several | - | - | -
ODSM_GLTMNtex: O-Desmethylgalantamine diffusion extracellular to periplasm | O-Desmethylgalantamine [extracellular space] <=> O-Desmethylgalantamine [periplasm] | several | - | - | -
OH_ETR_GLCtex: Etravarine Monohydroxylated Glucuronide (M7) diffusion extracellular to periplasm | Etravarine Monohydroxylated Glucuronide (M7) [extracellular space] <=> Etravarine Monohydroxylated Glucuronide (M7) [periplasm] | several | - | - | -
OH_ETR_GLCt2pp: Glucuronate transport in via proton symport Etravarine Monohydroxylated Glucuronide (M7), periplasmatic | proton [periplasm] + Etravarine Monohydroxylated Glucuronide (M7) [periplasm] => proton [cytosol] + Etravarine Monohydroxylated Glucuronide (M7) [cytosol] | several | - | - | -
OH_ETRtepp: beta-glucuronidase reaction product export Etravarine Monohydroxylated (M1  M2  M3), periplasmatic | Etravarine Monohydroxylated (M1, M2, M3) [cytosol] => Etravarine Monohydroxylated (M1, M2, M3) [periplasm] | several | - | - | -
OH_ETRtex: Etravarine Monohydroxylated (M1, M2, M3) diffusion extracellular to periplasm | Etravarine Monohydroxylated (M1, M2, M3) [extracellular space] <=> Etravarine Monohydroxylated (M1, M2, M3) [periplasm] | several | - | - | -
OH_PBL_GLCtex: Phenobarbital O-Glucuronide diffusion extracellular to periplasm | Phenobarbital O-Glucuronide [extracellular space] <=> Phenobarbital O-Glucuronide [periplasm] | several | - | - | -
OH_PBL_GLCt2pp: Glucuronate transport in via proton symport Phenobarbital O-Glucuronide, periplasmatic | proton [periplasm] + Phenobarbital O-Glucuronide [periplasm] => proton [cytosol] + Phenobarbital O-Glucuronide [cytosol] | several | - | - | -
OH_PBLtepp: beta-glucuronidase reaction product export P-Hydroxyphenobarbital, periplasmatic | P-Hydroxyphenobarbital [cytosol] => P-Hydroxyphenobarbital [periplasm] | several | - | - | -
OH_PBLtex: P-Hydroxyphenobarbital diffusion extracellular to periplasm | P-Hydroxyphenobarbital [extracellular space] <=> P-Hydroxyphenobarbital [periplasm] | several | - | - | -
PBtex: Lead diffusion extracellular to periplasm | Lead [extracellular space] <=> Lead [periplasm] | several | - | - | -
PBtpp: Lead (Pb+2) ABC transporter, periplasmatic | ATP [cytosol] + Water [cytosol] + Lead [cytosol] => ADP [cytosol] + proton [cytosol] + Lead [periplasm] + hydrogenphosphate [cytosol] | several | - | - | -
PCRESOLtex: p-Cresol diffusion extracellular to periplasm | p-Cresol [extracellular space] <=> p-Cresol [periplasm] | several | - | - | -
PCRESOLt2rpp: p-cresol transport via proton symport, periplasmatic | proton [periplasm] + p-Cresol [periplasm] <=> proton [cytosol] + p-Cresol [cytosol] | several | - | - | -
PHPPA_GLCtex: 3-(3-Hydroxyphenyl)Propionate Glucuronide diffusion extracellular to periplasm | 3-(3-Hydroxyphenyl)Propionate Glucuronide [extracellular space] <=> 3-(3-Hydroxyphenyl)Propionate Glucuronide [periplasm] | several | - | - | -
PHPPA_GLCt2pp: Glucuronate transport in via proton symport 3-(3-Hydroxyphenyl)Propionate Glucuronide, periplasmatic | proton [periplasm] + 3-(3-Hydroxyphenyl)Propionate Glucuronide [periplasm] => proton [cytosol] + 3-(3-Hydroxyphenyl)Propionate Glucuronide [cytosol] | several | - | - | -
PHPPAtepp: beta-glucuronidase reaction product export 3-(3-hydroxyphenyl)propionate, periplasmatic | p-hydroxyphenylpropionic acid [cytosol] => p-hydroxyphenylpropionic acid [periplasm] | several | - | - | -
PHPPAtex: p-hydroxyphenylpropionic acid diffusion extracellular to periplasm | p-hydroxyphenylpropionic acid [extracellular space] <=> p-hydroxyphenylpropionic acid [periplasm] | several | - | - | -
PHTN_GLCtex: Phenacetin Glucuronide diffusion extracellular to periplasm | Phenacetin Glucuronide [extracellular space] <=> Phenacetin Glucuronide [periplasm] | several | - | - | -
PHTN_GLCt2pp: Glucuronate transport in via proton symport Phenacetin Glucuronide, periplasmatic | proton [periplasm] + Phenacetin Glucuronide [periplasm] => proton [cytosol] + Phenacetin Glucuronide [cytosol] | several | - | - | -
PIMEtex: Pimelate diffusion extracellular to periplasm | Pimelate [extracellular space] <=> Pimelate [periplasm] | several | - | - | -
PIMEtrpp: pimelate transport via diffusion, reversible, periplasmatic | Pimelate [periplasm] <=> Pimelate [cytosol] | several | - | - | -
PIabcpp: phosphate transport via ABC system, periplasmatic | ATP [cytosol] + Water [cytosol] + hydrogenphosphate [periplasm] => ADP [cytosol] + proton [cytosol] + 2 hydrogenphosphate [cytosol] | several | - | - | -
PIt6bipp: PIt6b irreversible, periplasmatic | proton [periplasm] + hydrogenphosphate [periplasm] => proton [cytosol] + hydrogenphosphate [cytosol] | several | - | - | -
PIt7irpp: PIt7ir, periplasmatic | 3 Sodium [periplasm] + hydrogenphosphate [periplasm] => 3 Sodium [cytosol] + hydrogenphosphate [cytosol] | several | - | - | -
PItex: hydrogenphosphate diffusion extracellular to periplasm | hydrogenphosphate [extracellular space] <=> hydrogenphosphate [periplasm] | several | - | - | -
PPAt2rpp: Propionate transport via proton symport reversible, periplasmatic | proton [cytosol] + Propionate [cytosol] <=> proton [periplasm] + Propionate [periplasm] | several | - | - | -
PPAtex: propionate diffusion extracellular to periplasm | Propionate [extracellular space] <=> Propionate [periplasm] | several | - | - | -
PPIt2epp: Diphosphate export via proton symport, periplasmatic | proton [cytosol] + Diphosphate [cytosol] => proton [periplasm] + Diphosphate [periplasm] | several | - | - | -
PPItex: Diphosphate diffusion extracellular to periplasm | Diphosphate [extracellular space] <=> Diphosphate [periplasm] | several | - | - | -
PROB_GLCtex: Probenecid Acyl Beta-D-Glucuronide diffusion extracellular to periplasm | Probenecid Acyl Beta-D-Glucuronide [extracellular space] <=> Probenecid Acyl Beta-D-Glucuronide [periplasm] | several | - | - | -
PROB_GLCt2pp: Glucuronate transport in via proton symport Probenecid Acyl Beta-D-Glucuronide, periplasmatic | proton [periplasm] + Probenecid Acyl Beta-D-Glucuronide [periplasm] => proton [cytosol] + Probenecid Acyl Beta-D-Glucuronide [cytosol] | several | - | - | -
PROBtepp: beta-glucuronidase reaction product export Probenecid, periplasmatic | Probenecid [cytosol] => Probenecid [periplasm] | several | - | - | -
PROBtex: Probenecid diffusion extracellular to periplasm | Probenecid [extracellular space] <=> Probenecid [periplasm] | several | - | - | -
PRONT_GLCtex: Prontosil Glucuronide diffusion extracellular to periplasm | Prontosil Glucuronide [extracellular space] <=> Prontosil Glucuronide [periplasm] | several | - | - | -
PRONT_GLCt2pp: Glucuronate transport in via proton symport Prontosil Glucuronide, periplasmatic | proton [periplasm] + Prontosil Glucuronide [periplasm] => proton [cytosol] + Prontosil Glucuronide [cytosol] | several | - | - | -
PRONTtepp: beta-glucuronidase reaction product export Prontosil, periplasmatic | Prontosil [cytosol] => Prontosil [periplasm] | several | - | - | -
PRONTtex: Prontosil diffusion extracellular to periplasm | Prontosil [extracellular space] <=> Prontosil [periplasm] | several | - | - | -
PROPL_GLCtex: Propranolol Glucuronide diffusion extracellular to periplasm | Propranolol Glucuronide [extracellular space] <=> Propranolol Glucuronide [periplasm] | several | - | - | -
PROPL_GLCt2pp: Glucuronate transport in via proton symport Propranolol Glucuronide, periplasmatic | proton [periplasm] + Propranolol Glucuronide [periplasm] => proton [cytosol] + Propranolol Glucuronide [cytosol] | several | - | - | -
PROPLtepp: beta-glucuronidase reaction product export Propranolol, periplasmatic | Propranolol [cytosol] => Propranolol [periplasm] | several | - | - | -
PROPLtex: Propranolol diffusion extracellular to periplasm | Propranolol [extracellular space] <=> Propranolol [periplasm] | several | - | - | -
PRX_MII_GLCtex: Paroxetine Mii Glucuronide diffusion extracellular to periplasm | Paroxetine Mii Glucuronide [extracellular space] <=> Paroxetine Mii Glucuronide [periplasm] | several | - | - | -
PRX_MII_GLCt2pp: Glucuronate transport in via proton symport Paroxetine Mii Glucuronide, periplasmatic | proton [periplasm] + Paroxetine Mii Glucuronide [periplasm] => proton [cytosol] + Paroxetine Mii Glucuronide [cytosol] | several | - | - | -
PRX_MIItepp: beta-glucuronidase reaction product export Paroxetine Mii, periplasmatic | Paroxetine Mii [cytosol] => Paroxetine Mii [periplasm] | several | - | - | -
PRX_MIItex: Paroxetine Mii diffusion extracellular to periplasm | Paroxetine Mii [extracellular space] <=> Paroxetine Mii [periplasm] | several | - | - | -
PRX_MI_GLCtex: Paroxetine Mi Glucuronide diffusion extracellular to periplasm | Paroxetine Mi Glucuronide [extracellular space] <=> Paroxetine Mi Glucuronide [periplasm] | several | - | - | -
PRX_MI_GLCt2pp: Glucuronate transport in via proton symport Paroxetine Mi Glucuronide, periplasmatic | proton [periplasm] + Paroxetine Mi Glucuronide [periplasm] => proton [cytosol] + Paroxetine Mi Glucuronide [cytosol] | several | - | - | -
PRX_MItepp: beta-glucuronidase reaction product export Paroxetine Mi, periplasmatic | Paroxetine Mi [cytosol] => Paroxetine Mi [periplasm] | several | - | - | -
PRX_MItex: Paroxetine Mi diffusion extracellular to periplasm | Paroxetine Mi [extracellular space] <=> Paroxetine Mi [periplasm] | several | - | - | -
PTRCtex: Putrescine diffusion extracellular to periplasm | Putrescine [extracellular space] <=> Putrescine [periplasm] | several | - | - | -
PTRCabcpp: Putrescine-ABC transport, periplasmatic | ATP [cytosol] + Water [cytosol] + Putrescine [periplasm] => ADP [cytosol] + proton [cytosol] + hydrogenphosphate [cytosol] + Putrescine [cytosol] | several | 3.6.3.31 | - | -
PTVSTGLUCtex: pitavastatin-glucuronide diffusion extracellular to periplasm | pitavastatin-glucuronide [extracellular space] <=> pitavastatin-glucuronide [periplasm] | several | - | - | -
PTVSTGLUCt2pp: Glucuronate transport in via proton symport pitavastatin-glucuronide, periplasmatic | proton [periplasm] + pitavastatin-glucuronide [periplasm] => proton [cytosol] + pitavastatin-glucuronide [cytosol] | several | - | - | -
PTVSTtepp: beta-glucuronidase reaction product export pitavastatin, periplasmatic | pitavastatin [cytosol] => pitavastatin [periplasm] | several | - | - | -
PTVSTtex: pitavastatin diffusion extracellular to periplasm | pitavastatin [extracellular space] <=> pitavastatin [periplasm] | several | - | - | -
PVSGLUCtex: pravastatin glucuronide diffusion extracellular to periplasm | pravastatin glucuronide [extracellular space] <=> pravastatin glucuronide [periplasm] | several | - | - | -
PVSGLUCt2pp: Glucuronate transport in via proton symport pravastatin glucuronide, periplasmatic | proton [periplasm] + pravastatin glucuronide [periplasm] => proton [cytosol] + pravastatin glucuronide [cytosol] | several | - | - | -
PVStepp: beta-glucuronidase reaction product export pravastatin, periplasmatic | pravastatin [cytosol] => pravastatin [periplasm] | several | - | - | -
PVStex: pravastatin diffusion extracellular to periplasm | pravastatin [extracellular space] <=> pravastatin [periplasm] | several | - | - | -
PYDAMtex: Pyridoxamine diffusion extracellular to periplasm | Pyridoxamine [extracellular space] <=> Pyridoxamine [periplasm] | several | - | - | -
PYDAMtrpp: Transport of Pyridoxamine via Diffusion, periplasmatic | Pyridoxamine [periplasm] <=> Pyridoxamine [cytosol] | several | - | - | -
PYDXNtex: Pyridoxine diffusion extracellular to periplasm | Pyridoxine [extracellular space] <=> Pyridoxine [periplasm] | several | - | - | -
PYDXNtrpp: Transport of Pyridoxine via Diffusion, periplasmatic | Pyridoxine [periplasm] <=> Pyridoxine [cytosol] | several | - | - | -
PYDXtex: Pyridoxal diffusion extracellular to periplasm | Pyridoxal [extracellular space] <=> Pyridoxal [periplasm] | several | - | - | -
PYDXtrpp: Transport of Pyridoxal , periplasmatic | Pyridoxal [periplasm] <=> Pyridoxal [cytosol] | several | - | - | -
R406_GLCtex: Lactam N-Glucuronide Of R406 diffusion extracellular to periplasm | Lactam N-Glucuronide Of R406 [extracellular space] <=> Lactam N-Glucuronide Of R406 [periplasm] | several | - | - | -
R406_GLCt2pp: Glucuronate transport in via proton symport Lactam N-Glucuronide Of R406, periplasmatic | proton [periplasm] + Lactam N-Glucuronide Of R406 [periplasm] => proton [cytosol] + Lactam N-Glucuronide Of R406 [cytosol] | several | - | - | -
R406tepp: beta-glucuronidase reaction product export R406, periplasmatic | R406 [cytosol] => R406 [periplasm] | several | - | - | -
R406tex: R406 diffusion extracellular to periplasm | R406 [extracellular space] <=> R406 [periplasm] | several | - | - | -
R529_GLCtex: Glucuronide R529 diffusion extracellular to periplasm | Glucuronide R529 [extracellular space] <=> Glucuronide R529 [periplasm] | several | - | - | -
R529_GLCt2pp: Glucuronate transport in via proton symport Glucuronide R529, periplasmatic | proton [periplasm] + Glucuronide R529 [periplasm] => proton [cytosol] + Glucuronide R529 [cytosol] | several | - | - | -
R529tepp: beta-glucuronidase reaction product export R529, periplasmatic | R529 [cytosol] => R529 [periplasm] | several | - | - | -
R529tex: R529 diffusion extracellular to periplasm | R529 [extracellular space] <=> R529 [periplasm] | several | - | - | -
R788tex: R788 (Fostamatinib) diffusion extracellular to periplasm | R788 (Fostamatinib) [extracellular space] <=> R788 (Fostamatinib) [periplasm] | several | - | - | -
RAFFINtex: Raffinose diffusion extracellular to periplasm | Raffinose [extracellular space] <=> Raffinose [periplasm] | several | - | - | -
RAFFabcpp: raffinose transport via ABC system (import), periplasmatic | ATP [cytosol] + Water [cytosol] + Raffinose [periplasm] => ADP [cytosol] + proton [cytosol] + hydrogenphosphate [cytosol] + Raffinose [cytosol] | several | - | - | -
REGFNB_GLCtex: regorafenib-N-?î?Ö-glucuronide diffusion extracellular to periplasm | regorafenib-N-ß-glucuronide [extracellular space] <=> regorafenib-N-ß-glucuronide [periplasm] | several | - | - | -
REGFNBtepp: beta-glucuronidase reaction product export regorafenib, periplasmatic | Regorafenib [cytosol] => Regorafenib [periplasm] | several | - | - | -
REGFNBtex: Regorafenib diffusion extracellular to periplasm | Regorafenib [extracellular space] <=> Regorafenib [periplasm] | several | - | - | -
REP_GLCtex: Repaglinide Acyl-Beta-D-Glucuronide diffusion extracellular to periplasm | Repaglinide Acyl-Beta-D-Glucuronide [extracellular space] <=> Repaglinide Acyl-Beta-D-Glucuronide [periplasm] | several | - | - | -
REP_GLCt2pp: Glucuronate transport in via proton symport Repaglinide Acyl-Beta-D-Glucuronide, periplasmatic | proton [periplasm] + Repaglinide Acyl-Beta-D-Glucuronide [periplasm] => proton [cytosol] + Repaglinide Acyl-Beta-D-Glucuronide [cytosol] | several | - | - | -
REPtepp: beta-glucuronidase reaction product export Repaglinide, periplasmatic | Repaglinide [cytosol] => Repaglinide [periplasm] | several | - | - | -
REPtex: Repaglinide diffusion extracellular to periplasm | Repaglinide [extracellular space] <=> Repaglinide [periplasm] | several | - | - | -
RIB_Dtex: D-ribose diffusion extracellular to periplasm | D-ribose [extracellular space] <=> D-ribose [periplasm] | several | - | - | -
RIBabcpp: D-ribose transport via ABC system, periplasmatic | ATP [cytosol] + Water [cytosol] + D-ribose [periplasm] => ADP [cytosol] + proton [cytosol] + hydrogenphosphate [cytosol] + D-ribose [cytosol] | several | 3.6.3.17 | - | -
RMNtex: L-Rhamnose diffusion extracellular to periplasm | L-Rhamnose [extracellular space] <=> L-Rhamnose [periplasm] | several | - | - | -
RMNt2pp: L-rhamnose transport via proton symport, periplasmatic | proton [periplasm] + L-Rhamnose [periplasm] <=> proton [cytosol] + L-Rhamnose [cytosol] | several | - | - | -
RPN_104557_CB_GLCtex: SKF 104557 Carbamyl Glucuronide diffusion extracellular to periplasm | SKF 104557 Carbamyl Glucuronide [extracellular space] <=> SKF 104557 Carbamyl Glucuronide [periplasm] | several | - | - | -
RPN_104557_CB_GLCt2pp: Glucuronate transport in via proton symport SKF 104557 Carbamyl Glucuronide, periplasmatic | proton [periplasm] + SKF 104557 Carbamyl Glucuronide [periplasm] => proton [cytosol] + SKF 104557 Carbamyl Glucuronide [cytosol] | several | - | - | -
RPN_104557tepp: beta-glucuronidase reaction product export SKF 104557  (N-Despropyl Ropinirole), periplasmatic | SKF 104557 (N-Despropyl Ropinirole) [cytosol] => SKF 104557 (N-Despropyl Ropinirole) [periplasm] | several | - | - | -
RPN_104557tex: SKF 104557  (N-Despropyl Ropinirole) diffusion extracellular to periplasm | SKF 104557 (N-Despropyl Ropinirole) [extracellular space] <=> SKF 104557 (N-Despropyl Ropinirole) [periplasm] | several | - | - | -
RPN_96990_GLCtex: SKF 96990 Glucuronide diffusion extracellular to periplasm | SKF 96990 Glucuronide [extracellular space] <=> SKF 96990 Glucuronide [periplasm] | several | - | - | -
RPN_96990_GLCt2pp: Glucuronate transport in via proton symport SKF 96990 Glucuronide, periplasmatic | proton [periplasm] + SKF 96990 Glucuronide [periplasm] => proton [cytosol] + SKF 96990 Glucuronide [cytosol] | several | - | - | -
RPN_96990tepp: beta-glucuronidase reaction product export SKF 96990, periplasmatic | SKF 96990 [cytosol] => SKF 96990 [periplasm] | several | - | - | -
RPN_96990tex: SKF 96990 diffusion extracellular to periplasm | SKF 96990 [extracellular space] <=> SKF 96990 [periplasm] | several | - | - | -
RPN_OH_GLCtex: SKF 89124 Glucuronide diffusion extracellular to periplasm | SKF 89124 Glucuronide [extracellular space] <=> SKF 89124 Glucuronide [periplasm] | several | - | - | -
RPN_OH_GLCt2pp: Glucuronate transport in via proton symport SKF 89124 Glucuronide, periplasmatic | proton [periplasm] + SKF 89124 Glucuronide [periplasm] => proton [cytosol] + SKF 89124 Glucuronide [cytosol] | several | - | - | -
RPN_OHtepp: beta-glucuronidase reaction product export Hydroxy Ropinirole, periplasmatic | Hydroxy Ropinirole [cytosol] => Hydroxy Ropinirole [periplasm] | several | - | - | -
RPN_OHtex: Hydroxy Ropinirole diffusion extracellular to periplasm | Hydroxy Ropinirole [extracellular space] <=> Hydroxy Ropinirole [periplasm] | several | - | - | -
RSVGLUCtex: rosuvastatin-glucuronide diffusion extracellular to periplasm | rosuvastatin-glucuronide [extracellular space] <=> rosuvastatin-glucuronide [periplasm] | several | - | - | -
RSVGLUCt2pp: Glucuronate transport in via proton symport rosuvastatin-glucuronide, periplasmatic | proton [periplasm] + rosuvastatin-glucuronide [periplasm] => proton [cytosol] + rosuvastatin-glucuronide [cytosol] | several | - | - | -
RSVtepp: beta-glucuronidase reaction product export rosuvastatin, periplasmatic | rosuvastatin [cytosol] => rosuvastatin [periplasm] | several | - | - | -
RSVtex: rosuvastatin diffusion extracellular to periplasm | rosuvastatin [extracellular space] <=> rosuvastatin [periplasm] | several | - | - | -
R_6OH_WARF_GLCtex: R-6-Hydroxywarfarin Glucuronate diffusion extracellular to periplasm | R-6-Hydroxywarfarin Glucuronate [extracellular space] <=> R-6-Hydroxywarfarin Glucuronate [periplasm] | several | - | - | -
R_6OH_WARF_GLCt2pp: Glucuronate transport in via proton symport R-6-Hydroxywarfarin Glucuronate, periplasmatic | R-6-Hydroxywarfarin Glucuronate [periplasm] + proton [periplasm] => R-6-Hydroxywarfarin Glucuronate [cytosol] + proton [cytosol] | several | - | - | -
R_6OH_WARFtepp: beta-glucuronidase reaction product export R-6-Hydroxywarfarin, periplasmatic | R-6-Hydroxywarfarin [cytosol] => R-6-Hydroxywarfarin [periplasm] | several | - | - | -
R_6OH_WARFtex: R-6-Hydroxywarfarin diffusion extracellular to periplasm | R-6-Hydroxywarfarin [extracellular space] <=> R-6-Hydroxywarfarin [periplasm] | several | - | - | -
R_7OH_WARF_GLCtex: R-7-Hydroxy Warfarin Glucuronate diffusion extracellular to periplasm | R-7-Hydroxy Warfarin Glucuronate [extracellular space] <=> R-7-Hydroxy Warfarin Glucuronate [periplasm] | several | - | - | -
R_7OH_WARF_GLCt2pp: Glucuronate transport in via proton symport R-7-Hydroxy Warfarin Glucuronate, periplasmatic | R-7-Hydroxy Warfarin Glucuronate [periplasm] + proton [periplasm] => R-7-Hydroxy Warfarin Glucuronate [cytosol] + proton [cytosol] | several | - | - | -
R_7OH_WARFtepp: beta-glucuronidase reaction product export R-7-Hydroxywarfarin, periplasmatic | R-7-Hydroxywarfarin [cytosol] => R-7-Hydroxywarfarin [periplasm] | several | - | - | -
R_7OH_WARFtex: R-7-Hydroxywarfarin diffusion extracellular to periplasm | R-7-Hydroxywarfarin [extracellular space] <=> R-7-Hydroxywarfarin [periplasm] | several | - | - | -